Organism: Rattus norvegicus (translated from human by orthology)
Evidence: text mining, prediction, high-throughput screens or automatic expansion of pathway diagrams; not curated as such by hand

Text-mined or predicted regulation:
1. Transcription factors without a cited paper, each regulates transcription of [this gene product]: A0A8I5ZMQ8, E2f4, Egr1, Ets1, Hnf4a, Tfap2c, Zfp263 [PAZAR, DoRothEA confidence D]; A0A8I5ZPH2 [ReMap, DoRothEA confidence D]; Hsf1, Nr3c1, Taf1 [ENCODE-proximal]

Target: Cct4
Identifier: Q7TPB1
Protein name: T-complex protein 1 subunit delta